Exchange and demand reactions in Salegentibacter holothuriorum DSM 23405
Subsystem of EMBL GEMs Salegentibacter holothuriorum DSM 23405, a genome-scale metabolic model of Salegentibacter holothuriorum DSM 23405. It holds 132 reactions.

Boundary reactions, extracellular space, both ways: D-Glucose; H2O; H+; L-Leucine; 3'-AMP; L-Alanine; Chloride; 6-Phospho-D-gluconate; Acetaldehyde; Acetate; Choline; Phosphate; Adenosine; Ammonium; L-Malate; D-Alanyl-D-alanine; L-Asparagine; D-Alanine; L-Glutamine; Glycine; Cys-Gly; Maltose; Amylose (n=300 repeat units, alpha-1,4-glc); N-Acetyl-D-glucosamine(anhydrous)N-Acetylmuramic acid; D Arabinose; Fe3+; L-Lysine; L-Aspartate; Arsenite; Arsenate; Potassium; L-Proline; Methanol; Butyrate (n-C4:0); Calcium; Choline sulfate; Citrate; Magnesium; Mn2+; Co2+; Zinc; Formate; Oxalate; CO2; Cu2+; O2; L-Glutamate; Cytidine; Deoxyadenosine; Deoxycytidine; Dodecanoate (n-C12:0); Dimethyl sulfide; Dimethyl sulfoxide; Deoxyribose; D-Serine; Deoxyuridine; D-Galacturonate; Hexadecanoate (n-C16:0); Hexadecenoate (n-C16:1); Octadecanoate (n-C18:0); Octadecenoate (n-C18:1); Tetradecanoate (n-C14:0); Ethanolamine; Ethanol; H2; Fe2+; Ferrichrome; Ferrichrome minus Fe(III); Enterochelin; Fe-enterobactin; L-Fucose; D-Glucose 1-phosphate; Sn-Glycero-3-phosphoethanolamine; Alpha-D-Galactose 1-phosphate; D-Galactose; Galactitol; Reduced glutathione; D-Gluconate; D-Glucuronate; Beta-1,3/1,4-glucan (Barley, n=6, Glc beta1->3,4 Glc); Beta-1,3/1,4-glucan (Barley, n=4, Glc beta1->3,4 Glc); Glycine betaine; Glycogen (n=1500 repeat units) (glc alpha 1,4/6 glc); Glycerol; Guanine; Hydrogen sulfide; 3-hydroxycinnamic acid; 4-Hydroxyphenylacetate; Hypoxanthine; Taurine; Isobutyrate; L-Isoleucine; Myo-Inositol; KDO(2)-lipid IV(A); Lactose; L-alanine-D-glutamate; L-alanine-L-glutamate; KDO(2)-lipid (A); L-Lactate; Laminaribiose; Laminarin (n=30 repeat units, beta -1,3 glc); Maltoheptaose; Melibiose; Undecaprenyl diphosphate; NMN; Nitrite; N Ribosylnicotinamide C11H15N2O5; Nitrate; Uridine; Undecaprenyl diphosphate galactose-rhamnose-mannose-abequose-acetyl; Propionate (n-C3:0); L-Prolinylglycine; Pyruvate; Sulfate; L-Valine; Urea; Salmochelin-S4-Fe-III; Salmochelin-S4; Sulfur; D-tartrate; Thymidine; Toluene; Trehalose; Thiosulfate; Tetradecenoate (n-C14:1); Undecaprenyl phosphate; Xanthine.
Boundary reactions, cytosol, leaves the system: P-Cresol; 5'-deoxyribose; Heme O; Lipoate (protein bound); Siroheme.